XMP biosynthesis via de novo pathway in Candidatus Profftia tarda

Class: Purine metabolism. Proteins placed by automatic annotation (unreviewed entries).

Sub-pathway: XMP from IMP
Step 1 of 1: IMP dehydrogenase (EC 1.1.1.205). Genes: guaB (PROFFT_A_00730, A0A8E4GIB7)
  IMP + NAD(+) + H2O = XMP + NADH + H(+) [RHEA:11708]
